Phosphate and sulfur in Rhodococcus fascians A44A A44a
Subsystem of EMBL GEMs Rhodococcus fascians A44A A44a, a genome-scale metabolic model of Rhodococcus fascians A44A A44a. It holds 8 reactions and 2 genes.
The model file names no subsystems; reactions are grouped by the subsystem or pathway that their identifiers have in BiGG, VMH, KEGG or MetaCyc, so a group may be only a fragment of its pathway.

reaction | equation | compartment | EC | gene rule | PMID
FDMO1: FMN dependent monooxygenase  ethanesulfonate | O2 + Ethanesulfonate + Flavin mononucleotide reduced => Acetaldehyde + FMN + H+ + H2O + Sulfite | cytosol | - | WP_037184110.1 | -
SULR_1: Sulfite reductase  NADPH2 | 4 H+ + 3 NADPH + Sulfite => 3 H2O + Hydrogen sulfide + 3 NADP+ | cytosol | 1.8.1.2 | WP_037182323.1 | -
FDMO_1: FmnRD dependent monooxygenase  methanesulfonate | Methanesulfonate + O2 + Flavin mononucleotide reduced => Formaldehyde + FMN + H+ + H2O + Sulfite | cytosol | - | WP_037184110.1 | -
FDMO2_1: FMN dependent monooxygenase  butanesulfonate | O2 + Butanesulfonate + Flavin mononucleotide reduced => Butanal + FMN + H+ + H2O + Sulfite | cytosol | - | WP_037184110.1 | -
FDMO3_1: FMN dependent monooxygenase  hexanesulfonate | O2 + Flavin mononucleotide reduced + Hexanesulfonate => FMN + H+ + H2O + Sulfite + Hexanal | cytosol | - | WP_037184110.1 | -
FDMO4_1: FMN dependent monooxygenase  taurine | O2 + Taurine + Flavin mononucleotide reduced => FMN + H+ + H2O + Sulfite + Aminoacetaldehyde | cytosol | - | WP_037184110.1 | -
FDMO5_1: FMN dependent monooxygenase  sulfoacetate | O2 + Flavin mononucleotide reduced + Sulfoacetate => FMN + Glyoxylate + H+ + H2O + Sulfite | cytosol | - | WP_037184110.1 | -
FDMO6_1: FMN dependent monooxygenase  isethionate | O2 + Flavin mononucleotide reduced + Isethionate => FMN + Glycolaldehyde + H+ + H2O + Sulfite | cytosol | - | WP_037184110.1 | -